Serine biosynthesis in Neotabrizicola shimadae N10

Genome GCF_019623905.1 (Alphaproteobacteria); 4 of 4 orthologous groups present.

- SerA, Phosphoglycerate dehydrogenase (COG0111; EC 1.1.1.95): JO391_RS01380 (WP_220662434.1, 309 aa), JO391_RS14400 (WP_220661145.1, 531 aa)
  (2R)-3-phosphoglycerate + NAD(+) = 3-phosphooxypyruvate + NADH + H(+)
- SerC, Phosphoserine aminotransferase (COG1932; EC 2.6.1.52): JO391_RS14395 (WP_220661144.1, 385 aa)
  (1) O-phospho-L-serine + 2-oxoglutarate = 3-phosphooxypyruvate + L-glutamate. (2) 4-(phosphooxy)-L-threonine + 2-oxoglutarate = (R)-3-hydroxy-2-oxo-4-phosphooxybutanoate + L-glutamate
- SerB, Phosphoserine phosphatase (COG0560; EC 3.1.3.3): JO391_RS03950 (WP_220662896.1, 330 aa), JO391_RS14390 (WP_220661143.1, 291 aa), JO391_RS20730 (WP_220664682.1, 282 aa)
  (1) O-phospho-L-serine + H2O = L-serine + phosphate. (2) O-phospho-D-serine + H2O = D-serine + phosphate
- GlyA, Glycine/serine hydroxymethyltransferase (COG0112; EC 2.1.2.1): JO391_RS13225 (WP_220660945.1, 440 aa), JO391_RS14025 (WP_220661087.1, 431 aa)
  (6R)-5,10-methylene-5,6,7,8-tetrahydrofolate + glycine + H2O = (6S)-5,6,7,8-tetrahydrofolate + L-serine
